A KEGG organism pathway
Organism: Populus alba (white poplar) (Eukaryotes > Plants > Eudicots > Willow family)
Genes are placed on KEGG's reference pathway by orthology. The organism may not use every step.

Reaction sequence 1
1. Palmitoyl-CoA => trans-Hexadec-2-enoyl-CoA. Palmitoyl-CoA + FAD <=> trans-Hexadec-2-enoyl-CoA + FADH2 (R01279, EC 1.3.3.6, 1.3.8.7). Catalysed by acyl-CoA oxidase: 118032493, 118037497, 118039118, 118043562, 118048503, 118050430, 118056657, 118062822; acyl-CoA dehydrogenase: 118032868, 118038243.
2. trans-Hexadec-2-enoyl-CoA <=> (S)-3-Hydroxyhexadecanoyl-CoA. (S)-3-Hydroxyhexadecanoyl-CoA <=> trans-Hexadec-2-enoyl-CoA + H2O (R04738, EC 4.2.1.17). Catalysed by enoyl-CoA hydratase: 118046139, 118062452; enoyl-CoA hydratase/3-hydroxyacyl-CoA dehydrogenase: 118032861, 118036960, 118051653.
3. (S)-3-Hydroxyhexadecanoyl-CoA <=> 3-Oxopalmitoyl-CoA. (S)-3-Hydroxyhexadecanoyl-CoA + NAD+ <=> 3-Oxopalmitoyl-CoA + NADH + H+ (R04737, EC 1.1.1.211, 1.1.1.35). Catalysed by enoyl-CoA hydratase/3-hydroxyacyl-CoA dehydrogenase: 118032861, 118036960, 118051653.
4. 3-Oxopalmitoyl-CoA <=> Tetradecanoyl-CoA + Acetyl-CoA. Tetradecanoyl-CoA + Acetyl-CoA <=> CoA + 3-Oxopalmitoyl-CoA (R03991, EC 2.3.1.16). Catalysed by acetyl-CoA acyltransferase 1: 118044135, 118054539, 118061407, 118061418.
5. Tetradecanoyl-CoA => trans-Tetradec-2-enoyl-CoA. Tetradecanoyl-CoA + FAD <=> trans-Tetradec-2-enoyl-CoA + FADH2 (R03990, EC 1.3.3.6, 1.3.8.7). Catalysed by acyl-CoA oxidase: 118032493, 118037497, 118039118, 118043562, 118048503, 118050430, 118056657, 118062822; acyl-CoA dehydrogenase: 118032868, 118038243.
6. trans-Tetradec-2-enoyl-CoA <=> (S)-3-Hydroxytetradecanoyl-CoA. (S)-3-Hydroxytetradecanoyl-CoA <=> trans-Tetradec-2-enoyl-CoA + H2O (R04740, EC 4.2.1.17). Catalysed by enoyl-CoA hydratase: 118046139, 118062452; enoyl-CoA hydratase/3-hydroxyacyl-CoA dehydrogenase: 118032861, 118036960, 118051653.
7. (S)-3-Hydroxytetradecanoyl-CoA <=> 3-Oxotetradecanoyl-CoA. (S)-3-Hydroxytetradecanoyl-CoA + NAD+ <=> 3-Oxotetradecanoyl-CoA + NADH (R04739, EC 1.1.1.211, 1.1.1.35). Catalysed by enoyl-CoA hydratase/3-hydroxyacyl-CoA dehydrogenase: 118032861, 118036960, 118051653.
8. 3-Oxotetradecanoyl-CoA <=> Lauroyl-CoA + Acetyl-CoA. Lauroyl-CoA + Acetyl-CoA <=> CoA + 3-Oxotetradecanoyl-CoA (R03858, EC 2.3.1.16). Catalysed by acetyl-CoA acyltransferase 1: 118044135, 118054539, 118061407, 118061418.
9. Lauroyl-CoA => 2-trans-Dodecenoyl-CoA. Lauroyl-CoA + FAD <=> 2-trans-Dodecenoyl-CoA + FADH2 (R03857, EC 1.3.3.6, 1.3.8.7). Catalysed by acyl-CoA oxidase: 118032493, 118037497, 118039118, 118043562, 118048503, 118050430, 118056657, 118062822; acyl-CoA dehydrogenase: 118032868, 118038243.
10. 2-trans-Dodecenoyl-CoA <=> (S)-3-Hydroxydodecanoyl-CoA. (S)-3-Hydroxydodecanoyl-CoA <=> 2-trans-Dodecenoyl-CoA + H2O (R04170, EC 4.2.1.17). Catalysed by enoyl-CoA hydratase: 118046139, 118062452; enoyl-CoA hydratase/3-hydroxyacyl-CoA dehydrogenase: 118032861, 118036960, 118051653.
11. (S)-3-Hydroxydodecanoyl-CoA <=> 3-Oxododecanoyl-CoA. (S)-3-Hydroxydodecanoyl-CoA + NAD+ <=> 3-Oxododecanoyl-CoA + NADH + H+ (R04741, EC 1.1.1.211, 1.1.1.35). Catalysed by enoyl-CoA hydratase/3-hydroxyacyl-CoA dehydrogenase: 118032861, 118036960, 118051653.
12. 3-Oxododecanoyl-CoA <=> Decanoyl-CoA + Acetyl-CoA. Decanoyl-CoA + Acetyl-CoA <=> CoA + 3-Oxododecanoyl-CoA (R04742, EC 2.3.1.16). Catalysed by acetyl-CoA acyltransferase 1: 118044135, 118054539, 118061407, 118061418.
13. Decanoyl-CoA => trans-Dec-2-enoyl-CoA. Decanoyl-CoA + FAD <=> trans-Dec-2-enoyl-CoA + FADH2 (R04754, EC 1.3.3.6, 1.3.8.7). Catalysed by acyl-CoA oxidase: 118032493, 118037497, 118039118, 118043562, 118048503, 118050430, 118056657, 118062822; acyl-CoA dehydrogenase: 118032868, 118038243.
14. trans-Dec-2-enoyl-CoA <=> (S)-Hydroxydecanoyl-CoA. (S)-Hydroxydecanoyl-CoA <=> trans-Dec-2-enoyl-CoA + H2O (R04744, EC 4.2.1.17). Catalysed by enoyl-CoA hydratase: 118046139, 118062452; enoyl-CoA hydratase/3-hydroxyacyl-CoA dehydrogenase: 118032861, 118036960, 118051653.
15. (S)-Hydroxydecanoyl-CoA <=> 3-Oxodecanoyl-CoA. (S)-Hydroxydecanoyl-CoA + NAD+ <=> 3-Oxodecanoyl-CoA + NADH + H+ (R04743, EC 1.1.1.211, 1.1.1.35). Catalysed by enoyl-CoA hydratase/3-hydroxyacyl-CoA dehydrogenase: 118032861, 118036960, 118051653.
16. 3-Oxodecanoyl-CoA <=> Octanoyl-CoA + Acetyl-CoA. Octanoyl-CoA + Acetyl-CoA <=> CoA + 3-Oxodecanoyl-CoA (R03778, EC 2.3.1.16). Catalysed by acetyl-CoA acyltransferase 1: 118044135, 118054539, 118061407, 118061418.
17. Octanoyl-CoA => trans-Oct-2-enoyl-CoA. Octanoyl-CoA + FAD <=> trans-Oct-2-enoyl-CoA + FADH2 (R03777, EC 1.3.3.6, 1.3.8.7). Catalysed by acyl-CoA oxidase: 118032493, 118037497, 118039118, 118043562, 118048503, 118050430, 118056657, 118062822; acyl-CoA dehydrogenase: 118032868, 118038243.
18. trans-Oct-2-enoyl-CoA <=> (S)-3-Hydroxyoctanoyl-CoA. (S)-3-Hydroxyoctanoyl-CoA <=> trans-Oct-2-enoyl-CoA + H2O (R04746, EC 4.2.1.17). Catalysed by enoyl-CoA hydratase: 118046139, 118062452; enoyl-CoA hydratase/3-hydroxyacyl-CoA dehydrogenase: 118032861, 118036960, 118051653.
19. (S)-3-Hydroxyoctanoyl-CoA <=> 3-Oxooctanoyl-CoA. (S)-3-Hydroxyoctanoyl-CoA + NAD+ <=> 3-Oxooctanoyl-CoA + NADH + H+ (R04745, EC 1.1.1.211, 1.1.1.35). Catalysed by enoyl-CoA hydratase/3-hydroxyacyl-CoA dehydrogenase: 118032861, 118036960, 118051653.
20. 3-Oxooctanoyl-CoA <=> Hexanoyl-CoA + Acetyl-CoA. Hexanoyl-CoA + Acetyl-CoA <=> CoA + 3-Oxooctanoyl-CoA (R04747, EC 2.3.1.16). Catalysed by acetyl-CoA acyltransferase 1: 118044135, 118054539, 118061407, 118061418.
21. Hexanoyl-CoA => trans-Hex-2-enoyl-CoA. Hexanoyl-CoA + FAD <=> trans-Hex-2-enoyl-CoA + FADH2 (R04751, EC 1.3.3.6, 1.3.8.7). Catalysed by acyl-CoA oxidase: 118032493, 118037497, 118039118, 118043562, 118048503, 118050430, 118056657, 118062822; acyl-CoA dehydrogenase: 118032868, 118038243.
22. trans-Hex-2-enoyl-CoA <=> (S)-Hydroxyhexanoyl-CoA. (S)-Hydroxyhexanoyl-CoA <=> trans-Hex-2-enoyl-CoA + H2O (R04749, EC 4.2.1.17). Catalysed by enoyl-CoA hydratase: 118046139, 118062452; enoyl-CoA hydratase/3-hydroxyacyl-CoA dehydrogenase: 118032861, 118036960, 118051653.
23. (S)-Hydroxyhexanoyl-CoA <=> 3-Oxohexanoyl-CoA. (S)-Hydroxyhexanoyl-CoA + NAD+ <=> 3-Oxohexanoyl-CoA + NADH + H+ (R04748, EC 1.1.1.211, 1.1.1.35). Catalysed by enoyl-CoA hydratase/3-hydroxyacyl-CoA dehydrogenase: 118032861, 118036960, 118051653.
24. 3-Oxohexanoyl-CoA <=> Butanoyl-CoA + Acetyl-CoA. Acetyl-CoA + Butanoyl-CoA <=> CoA + 3-Oxohexanoyl-CoA (R01177, EC 2.3.1.16, 2.3.1.9). Catalysed by acetyl-CoA C-acetyltransferase: 118032251, 118048920; acetyl-CoA acyltransferase 1: 118044135, 118054539, 118061407, 118061418.
25. Butanoyl-CoA => Crotonoyl-CoA. Butanoyl-CoA + FAD <=> FADH2 + Crotonoyl-CoA (R01175, EC 1.3.3.6, 1.3.8.7). Catalysed by acyl-CoA oxidase: 118032493, 118037497, 118039118, 118043562, 118048503, 118050430, 118056657, 118062822; acyl-CoA dehydrogenase: 118032868, 118038243.
26. Crotonoyl-CoA <=> (S)-3-Hydroxybutanoyl-CoA. (S)-3-Hydroxybutanoyl-CoA <=> Crotonoyl-CoA + H2O (R03026, EC 4.2.1.17). Catalysed by enoyl-CoA hydratase: 118046139, 118062452; enoyl-CoA hydratase/3-hydroxyacyl-CoA dehydrogenase: 118032861, 118036960, 118051653.
27. (S)-3-Hydroxybutanoyl-CoA <=> Acetoacetyl-CoA. (S)-3-Hydroxybutanoyl-CoA + NAD+ <=> Acetoacetyl-CoA + NADH + H+ (R01975, EC 1.1.1.35). Catalysed by enoyl-CoA hydratase/3-hydroxyacyl-CoA dehydrogenase: 118032861, 118036960, 118051653.
28. Acetoacetyl-CoA <=> Acetyl-CoA. 2 Acetyl-CoA <=> CoA + Acetoacetyl-CoA (R00238, EC 2.3.1.16, 2.3.1.9). Catalysed by acetyl-CoA C-acetyltransferase: 118032251, 118048920; acetyl-CoA acyltransferase 1: 118044135, 118054539, 118061407, 118061418.

Further reactions
  Hexadecanoic acid <=> Palmitoyl-CoA. ATP + Hexadecanoic acid + CoA <=> AMP + Palmitoyl-CoA + Diphosphate (R01280, EC 6.2.1.3). Catalysed by long-chain-fatty-acid---CoA ligase: 118029303, 118033652, 118034070, 118041076, 118043957, 118044196, 118046350, 118046895, 118048717, 118055196, 118058713, 118060787.
  cis,cis-3,6-Dodecadienoyl-CoA <=> trans,cis-Lauro-2,6-dienoyl-CoA (R04756, EC 5.3.3.8). Catalysed by Delta3-Delta2-enoyl-CoA isomerase: 118057070, 118059750, 118061565.
  Primary alcohol <=> Aldehyde. Primary alcohol + NAD+ <=> Aldehyde + NADH + H+ (R00623, EC 1.1.1.1). Catalysed by alcohol dehydrogenase: 118030236, 118040860, 118040861, 118042473; S-(hydroxymethyl)glutathione dehydrogenase / alcohol dehydrogenase: 118027743, 118027745, 118039539, 118039540, 118039651, 118042113, 118050020; alcohol dehydrogenase class-P: 118029590, 118032318, 118032329, 118040307, 118040363, 118040364.
  Aldehyde <=> Fatty acid. Aldehyde + NAD+ + H2O <=> Fatty acid + NADH + H+ (R00631, EC 1.2.1.3). Catalysed by aldehyde dehydrogenase (NAD+): 118029250, 118033016, 118044512, 118044547, 118052017, 118054869, 118057029, 118062439, 118063101; aldehyde dehydrogenase family 7 member A1: 118034844, 118037985.
  Fatty acid => omega-Hydroxy fatty acid. Fatty acid + Oxygen + [Reduced NADPH---hemoprotein reductase] <=> omega-Hydroxy fatty acid + [Oxidized NADPH---hemoprotein reductase] + H2O (R01348, EC 1.14.14.80). Catalysed by long-chain fatty acid omega-monooxygenase: 118032895, 118035217; long-chain fatty acid omega-monooxygenase: 118062352.

This pathway is Fatty acid degradation - Populus alba (white poplar).
KEGG pathway palz00071
Class: Metabolism > Lipid metabolism

Modules complete in this genome
  beta-Oxidation, acyl-CoA synthesis (M00086)
  beta-Oxidation (M00087)
